A KEGG organism pathway
Organism: Delphinapterus leucas (beluga whale) (Eukaryotes > Animals > Mammals > Artiodactyla)
Genes are placed on KEGG's reference pathway by orthology. The organism may not use every step.

Interactions and regulation (reference wiring, genes placed by orthology)
IL2 group (IL2, IL4, IL7, IL9, IL15, IL21) activates the complex of IL2RA group (IL2RA, IL2RB, IL2RG, IL4R, IL7R, IL9R, IL15RA, IL21R, CRLF2) + JAK1/JAK3.
The complex of IL2RA group + JAK1/JAK3 activates STAT1 group (STAT1, STAT3, STAT5A, STAT5B, STAT6) by phosphorylation.
STAT1 group changes state to STAT1 group.
STAT1 group induces expression of CISH, SOCS1 group (SOCS1, SOCS2, SOCS3, SOCS4, SOCS5, SOCS7, SOCS6), BCL2, BCL2L1, MCL1, PIM1/111186679 [PIM1], MYC, CCND1/CCND2/CCND3, CDKN1A, 111171714 [AOX] and GFAP.
CISH inhibits STAT1 group, STAT5A/STAT5B, STAT1/STAT3/STAT6, STAT3, STAT3/STAT4, STAT3/STAT5A/STAT5B, STAT1/STAT2 and STAT1/STAT3.
STAT3 changes state to STAT3.
STAT3 induces expression of CISH, SOCS1 group, BCL2, BCL2L1, MCL1, PIM1/111186679 [PIM1], MYC, CCND1/CCND2/CCND3, CDKN1A, 111171714 [AOX] and GFAP.
SOCS1 group inhibits JAK1/JAK3, JAK2, the complex of JAK1/JAK2 + TYK2, the complex of JAK1/JAK3 + TYK2, the complex of JAK2 + TYK2, the complex of JAK1 + TYK2 and JAK1/JAK2.
JAK1/JAK3 activates PTPN11/111187198 [PTPN11] and PIK3CA group (PIK3CA, PIK3CB, PIK3CD, PIK3R2, PIK3R3, PIK3R1) by phosphorylation.
PIK3CA group indirectly activates AKT1/AKT3/AKT2.
AKT1/AKT3/AKT2 indirectly activates MTOR.
The complex of JAK1/JAK3 + TYK2 activates PTPN11/111187198 [PTPN11] and PIK3CA group by phosphorylation.
The complex of JAK1/JAK2 + TYK2 activates PTPN11/111187198 [PTPN11] and PIK3CA group by phosphorylation.
JAK2 activates PTPN11/111187198 [PTPN11] and PIK3CA group by phosphorylation.
The complex of JAK1 + TYK2 activates PTPN11/111187198 [PTPN11] and PIK3CA group by phosphorylation.
The complex of JAK2 + TYK2 activates PTPN11/111187198 [PTPN11] and PIK3CA group by phosphorylation.
JAK1/JAK2 activates PTPN11/111187198 [PTPN11] and PIK3CA group by phosphorylation.
STAT1/STAT3/STAT6 changes state to STAT1/STAT3/STAT6.
STAT1/STAT3/STAT6 induces expression of CISH, SOCS1 group, BCL2, BCL2L1, MCL1, PIM1/111186679 [PIM1], MYC, CCND1/CCND2/CCND3, CDKN1A, 111171714 [AOX] and GFAP.
STAT5A/STAT5B changes state to STAT5A/STAT5B.
STAT5A/STAT5B induces expression of CISH, SOCS1 group, BCL2, BCL2L1, MCL1, PIM1/111186679 [PIM1], MYC, CCND1/CCND2/CCND3, CDKN1A, 111171714 [AOX] and GFAP.
STAT1/STAT2 changes state to STAT1/STAT2.
STAT1/STAT2 induces expression of CISH, SOCS1 group, BCL2, BCL2L1, MCL1, PIM1/111186679 [PIM1], MYC, CCND1/CCND2/CCND3, CDKN1A, 111171714 [AOX] and GFAP.
STAT3/STAT5A/STAT5B changes state to STAT3/STAT5A/STAT5B.
STAT3/STAT5A/STAT5B induces expression of CISH, SOCS1 group, BCL2, BCL2L1, MCL1, PIM1/111186679 [PIM1], MYC, CCND1/CCND2/CCND3, CDKN1A, 111171714 [AOX] and GFAP.
STAT3/STAT4 changes state to STAT3/STAT4.
STAT3/STAT4 induces expression of CISH, SOCS1 group, BCL2, BCL2L1, MCL1, PIM1/111186679 [PIM1], MYC, CCND1/CCND2/CCND3, CDKN1A, 111171714 [AOX] and GFAP.
STAT1/STAT3 changes state to STAT1/STAT3.
STAT1/STAT3 induces expression of CISH, SOCS1 group, BCL2, BCL2L1, MCL1, PIM1/111186679 [PIM1], MYC, CCND1/CCND2/CCND3, CDKN1A, 111171714 [AOX] and GFAP.
STAT1/STAT3 changes state to STAT1/STAT3.
STAT1/STAT3 induces expression of CISH, SOCS1 group, BCL2, BCL2L1, MCL1, PIM1/111186679 [PIM1], MYC, CCND1/CCND2/CCND3, CDKN1A, 111171714 [AOX] and GFAP.
PTPN2 inhibits JAK1/JAK3, JAK2, the complex of JAK1/JAK2 + TYK2, the complex of JAK1/JAK3 + TYK2, the complex of JAK2 + TYK2, the complex of JAK1 + TYK2 and JAK1/JAK2 by dephosphorylation.
PTPN6 inhibits JAK1/JAK3, JAK2, the complex of JAK1/JAK2 + TYK2, the complex of JAK1/JAK3 + TYK2, the complex of JAK2 + TYK2, the complex of JAK1 + TYK2 and JAK1/JAK2 by dephosphorylation.
STAM2/STAM activates JAK1/JAK3, JAK2, the complex of JAK1/JAK2 + TYK2, the complex of JAK1/JAK3 + TYK2, the complex of JAK2 + TYK2, the complex of JAK1 + TYK2 and JAK1/JAK2.
IL5/CSF2/111182348 [IL3] activates the complex of JAK2 + IL3RA group (IL3RA, IL5RA, CSF2RA, CSF2RB).
The complex of JAK2 + IL3RA group activates STAT5A/STAT5B by phosphorylation.
IL6 group (IL6, IL11, IL13, IL27, OSM, LIF, CNTF, CTF1, CLCF1, 111182135 [CTF2]) activates the complex of JAK1/JAK2 + IL4R group (IL4R, IL6R, IL6ST, IL11RA, IL13RA1, IL13RA2, IL27RA, IL31RA, OSMR, LIFR, CNTFR) + TYK2.
The complex of JAK1/JAK2 + IL4R group + TYK2 activates STAT1/STAT3/STAT6 by phosphorylation.
IL10 group (IL10, IL19, IL22, IL20, IL24, IL26) activates the complex of IL10RA group (IL10RA, IL10RB, IL20RA, IL20RB, IL22RA1, IL22RA2) + JAK1/JAK3 + TYK2.
The complex of IL10RA group + JAK1/JAK3 + TYK2 activates STAT3 by phosphorylation.
PTPN2 inhibits STAT1 group, STAT5A/STAT5B, STAT1/STAT3/STAT6, STAT3, STAT3/STAT4, STAT3/STAT5A/STAT5B, STAT1/STAT2 and STAT1/STAT3 by dephosphorylation.
PIAS1 group (PIAS1, PIAS2, PIAS3, PIAS4) inhibits STAT1 group, STAT5A/STAT5B, STAT1/STAT3/STAT6, STAT3, STAT3/STAT4, STAT3/STAT5A/STAT5B, STAT1/STAT2 and STAT1/STAT3.
IL12A/IL12B/IL23A activates the complex of JAK2 + IL12RB1/IL12RB2/IL23R + TYK2.
The complex of JAK2 + IL12RB1/IL12RB2/IL23R + TYK2 activates STAT3/STAT4 by phosphorylation.
EPO group (EPO, PRL, THPO, CSF3, LEP, 111182618 [GH]) activates the complex of JAK2 + EPOR group (EPOR, GHR, PRLR, MPL, CSF3R, LEPR, 111166139 [EPOR]).
The complex of JAK2 + EPOR group activates STAT3/STAT5A/STAT5B by phosphorylation.
IFNB1 group (IFNB1, IFNE, IFNK, 111163101 [IFNA], 111163130 [IFNA], 111171121 [IFNA], 111171122 [IFNA], 111180531 [IFNL2_3], 111180533 [IFNL2_3], 111163129 [IFNW], 111171093 [IFNW]) activates the complex of JAK1 + IFNAR1 group (IFNAR1, IFNAR2, IFNLR1, IL10RB) + TYK2.
The complex of JAK1 + IFNAR1 group + TYK2 activates STAT1/STAT2 by phosphorylation.
CREBBP/EP300 activates STAT1 group, STAT5A/STAT5B, STAT1/STAT3/STAT6, STAT3, STAT3/STAT4, STAT3/STAT5A/STAT5B, STAT1/STAT2 and STAT1/STAT3.
FHL1 ubiquitinates STAT1 group, STAT5A/STAT5B, STAT1/STAT3/STAT6, STAT3, STAT3/STAT4, STAT3/STAT5A/STAT5B, STAT1/STAT2 and STAT1/STAT3.
IFNG activates the complex of JAK1/JAK2 + IFNGR1/IFNGR2.
The complex of JAK1/JAK2 + IFNGR1/IFNGR2 activates STAT1/STAT3 by phosphorylation.
EGF/PDGFA/PDGFB activates the complex of JAK1/JAK2 + EGFR/PDGFRA/PDGFRB.
The complex of JAK1/JAK2 + EGFR/PDGFRA/PDGFRB activates STAT1/STAT3 by phosphorylation.
IRF9 binds STAT1/STAT2.
The complex of GRB2 + PTPN11/111187198 [PTPN11] activates SOS2/SOS1.
SOS2/SOS1 activates HRAS.
HRAS activates RAF1.

Genes
OSM (111162704): oncostatin-M [K05418]
LIF (111162806): leukemia inhibitory factor [K05419]
PTPN2 (111163085): tyrosine-protein phosphatase non-receptor type 2 isoform X1 [K18026; EC 3.1.3.48]
111163101: interferon alpha [K05414]
IFNE (111163105): interferon epsilon [K05442]
IFNK (111163127): interferon kappa [K05441]
CNTFR (111163128): ciliary neurotrophic factor receptor subunit alpha isoform X1 [K05059]
111163129: interferon omega [K05440]
111163130: interferon alpha [K05414]
IL11RA (111163143): interleukin-11 receptor subunit alpha isoform X1 [K05056]
IFNLR1 (111163318): interferon lambda receptor 1 isoform X1 [K05140]
IL22RA1 (111163429): interleukin-22 receptor subunit alpha-1 [K05138]
SOCS1 (111163537): suppressor of cytokine signaling 1 [K04694]
SOCS2 (111163600): suppressor of cytokine signaling 2 [K04695]
IFNAR1 (111163780): interferon alpha/beta receptor 1 isoform X1 [K05130]
IFNAR2 (111163874): interferon alpha/beta receptor 2 isoform X3 [K05131]
IL10RB (111163875): interleukin-10 receptor subunit beta isoform X1 [K05135]
IFNGR2 (111163885): interferon gamma receptor 2 [K05133]
IRF9 (111164116): LOW QUALITY PROTEIN: interferon regulatory factor 9 [K04693]
MYC (111164391): myc proto-oncogene protein [K04377]
FHL1 (111164535): four and a half LIM domains protein 1 isoform X1 [K14365]
IL7 (111164935): interleukin-7 isoform X1 [K05431]
IL13RA2 (111165769): interleukin-13 receptor subunit alpha-2 [K05077]
EPOR (111165942): erythropoietin receptor [K05079]
TYK2 (111166017): non-receptor tyrosine-protein kinase TYK2 isoform X1 [K11219; EC 2.7.10.2]
PIAS4 (111166027): E3 SUMO-protein ligase PIAS4 isoform X1 [K16065; EC 2.3.2.27]
111166139: erythropoietin receptor [K05079]
IL20RA (111166190): interleukin-20 receptor subunit alpha isoform X2 [K05136]
IFNGR1 (111166198): interferon gamma receptor 1 [K05132]
SOCS7 (111166263): suppressor of cytokine signaling 7 isoform X1 [K04699]
STAT5A (111166337): signal transducer and activator of transcription 5A isoform X1 [K11223]
CSF3 (111166403): granulocyte colony-stimulating factor [K05423]
STAT5B (111166483): signal transducer and activator of transcription 5B isoform X1 [K11224]
STAT3 (111166491): signal transducer and activator of transcription 3 isoform X1 [K04692]
JAK3 (111166590): tyrosine-protein kinase JAK3 [K11218; EC 2.7.10.2]
IL27RA (111166637): interleukin-27 receptor subunit alpha isoform X1 [K19598]
PIK3R2 (111166652): phosphatidylinositol 3-kinase regulatory subunit beta [K02649]
IL12RB1 (111166653): interleukin-12 receptor subunit beta-1 isoform X1 [K05063]
IL10RA (111166949): interleukin-10 receptor subunit alpha isoform X1 [K05134]
IL6R (111167075): interleukin-6 receptor subunit alpha isoform X1 [K05055]
IL2RG (111167807): cytokine receptor common subunit gamma isoform X1 [K05070]
PIAS2 (111168224): E3 SUMO-protein ligase PIAS2 isoform X1 [K16063; EC 2.3.2.-]
IL3RA (111168262): interleukin-3 receptor subunit alpha isoform X1 [K04737]
CSF2RA (111168273): granulocyte-macrophage colony-stimulating factor receptor subunit alpha isoform X1 [K05066]
CRLF2 (111168275): cytokine receptor-like factor 2 [K05078]
IL22RA2 (111168305): interleukin-22 receptor subunit alpha-2 [K05139]
RAF1 (111168973): RAF proto-oncogene serine/threonine-protein kinase isoform X1 [K04366; EC 2.7.11.1]
IL13RA1 (111169041): interleukin-13 receptor subunit alpha-1 [K05076]
PDGFA (111169371): platelet-derived growth factor subunit A [K04359]
PDGFRA (111169692): platelet-derived growth factor receptor alpha isoform X1 [K04363; EC 2.7.10.1]
MCL1 (111169732): induced myeloid leukemia cell differentiation protein Mcl-1 isoform X1 [K02539]
GFAP (111170230): glial fibrillary acidic protein isoform X1 [K05640]
HRAS (111170340): GTPase HRas isoform X1 [K02833]
IL12B (111170635): interleukin-12 subunit beta [K05425]
111171093: interferon omega [K05440]
111171121: interferon alpha [K05414]
111171122: interferon alpha [K05414]
STAT1 (111171663): signal transducer and activator of transcription 1-alpha/beta isoform X1 [K11220]
STAT4 (111171668): signal transducer and activator of transcription 4 isoform X1 [K11222]
111171714: aldehyde oxidase 1 isoform X1 [K00157; EC 1.2.3.1]
STAM2 (111172761): signal transducing adapter molecule 2 isoform X1 [K04705]
SOCS4 (111173136): suppressor of cytokine signaling 4 [K04697]
THPO (111173147): thrombopoietin isoform X1 [K06854]
SOS2 (111173177): son of sevenless homolog 2 isoform X1 [K03099]
IL22 (111173651): interleukin-22 [K05445]
IL26 (111173652): interleukin-26 [K05446]
IL23A (111173709): interleukin-23 subunit alpha [K05426]
IFNG (111173770): interferon gamma [K04687]
PIK3CA (111173839): phosphatidylinositol 4,5-bisphosphate 3-kinase catalytic subunit alpha isoform [K00922; EC 2.7.1.153]
STAT6 (111173850): signal transducer and activator of transcription 6 isoform X4 [K11225]
STAT2 (111173869): signal transducer and activator of transcription 2 isoform X1 [K11221]
IL5RA (111174176): interleukin-5 receptor subunit alpha isoform X1 [K05067]
CISH (111174349): cytokine-inducible SH2-containing protein isoform X1 [K04701]
IL12A (111174517): interleukin-12 subunit alpha [K05406]
IFNB1 (111174560): interferon beta [K05415]
JAK2 (111174651): tyrosine-protein kinase JAK2 [K04447; EC 2.7.10.2]
SOCS5 (111174797): suppressor of cytokine signaling 5 [K04698]
SOS1 (111174855): son of sevenless homolog 1 isoform X1 [K03099]
MPL (111175412): thrombopoietin receptor [K05082]
CSF3R (111175589): granulocyte colony-stimulating factor receptor isoform X1 [K05061]
PIK3R3 (111175760): phosphatidylinositol 3-kinase regulatory subunit gamma isoform X1 [K02649]
AKT1 (111176008): RAC-alpha serine/threonine-protein kinase isoform X1 [K04456; EC 2.7.11.1]
CCND2 (111176638): G1/S-specific cyclin-D2 [K10151]
PTPN6 (111176702): tyrosine-protein phosphatase non-receptor type 6 isoform X1 [K05697; EC 3.1.3.48]
AKT3 (111177559): RAC-gamma serine/threonine-protein kinase [K04456; EC 2.7.11.1]
PIAS1 (111177755): E3 SUMO-protein ligase PIAS1 isoform X1 [K04706; EC 2.3.2.-]
IL15RA (111177976): interleukin-15 receptor subunit alpha isoform X1 [K05074]
IL2RA (111177977): interleukin-2 receptor subunit alpha [K05068]
STAM (111178113): signal transducing adapter molecule 1 [K04705]
IL12RB2 (111178439): interleukin-12 receptor subunit beta-2 isoform X1 [K05064]
IL23R (111178441): interleukin-23 receptor [K05065]
LEPR (111178451): leptin receptor isoform X1 [K05062]
JAK1 (111178461): tyrosine-protein kinase JAK1 [K11217; EC 2.7.10.2]
CDKN1A (111178743): cyclin-dependent kinase inhibitor 1 [K06625]
PIM1 (111178754): serine/threonine-protein kinase pim-1 isoform X1 [K04702; EC 2.7.11.1]
CCND3 (111178811): G1/S-specific cyclin-D3 isoform X1 [K10152]
IL20RB (111179218): interleukin-20 receptor subunit beta isoform X1 [K05137]
PIK3CB (111179235): phosphatidylinositol 4,5-bisphosphate 3-kinase catalytic subunit beta isoform isoform X1 [K00922; EC 2.7.1.153]
PIAS3 (111179937): E3 SUMO-protein ligase PIAS3 isoform X1 [K16064; EC 2.3.2.-]
SOCS6 (111180175): suppressor of cytokine signaling 6 [K04699]
BCL2 (111180199): apoptosis regulator Bcl-2 [K02161]
111180531: interferon lambda 2/3 [K22669]
111180533: interferon lambda 2/3 [K22669]
AKT2 (111180855): RAC-beta serine/threonine-protein kinase [K04456; EC 2.7.11.1]
IL11 (111181029): interleukin-11 [K05417]
PRL (111181274): prolactin isoform X1 [K05439]
IL6 (111181978): interleukin-6 [K05405]
CTF1 (111182131): cardiotrophin-1 isoform X1 [K05422]
111182135: cardiotrophin 2 [K24382]
IL27 (111182189): interleukin-27 subunit alpha [K22629]
IL4R (111182213): interleukin-4 receptor subunit alpha isoform X1 [K05071]
IL21R (111182214): interleukin-21 receptor isoform X2 [K05075]
EPO (111182312): erythropoietin [K05437]
111182348: interleukin-3-like [K04736]
CSF2 (111182406): granulocyte-macrophage colony-stimulating factor [K05427]
IL5 (111182417): interleukin-5 [K05428]
IL4 (111182418): interleukin-4 [K05430]
IL13 (111182419): interleukin-13 [K05435]
IL9 (111182469): interleukin-9 [K05432]
111182618: growth hormone [K05438]
SOCS3 (111182757): suppressor of cytokine signaling 3 [K04696]
LEP (111182801): leptin isoform X1 [K05424]
GRB2 (111182833): growth factor receptor-bound protein 2 [K04364]
PDGFRB (111183086): platelet-derived growth factor receptor beta isoform X1 [K05089; EC 2.7.10.1]
CCND1 (111183632): G1/S-specific cyclin-D1 [K04503]
CLCF1 (111183677): cardiotrophin-like cytokine factor 1 isoform X1 [K05421]
CNTF (111183926): ciliary neurotrophic factor [K05420]
BCL2L1 (111184326): bcl-2-like protein 1 isoform X1 [K04570]
EGFR (111184548): epidermal growth factor receptor isoform X1 [K04361; EC 2.7.10.1]
IL20 (111184604): LOW QUALITY PROTEIN: interleukin-20 [K22667]
IL19 (111184612): interleukin-19 [K05444]
IL24 (111184747): interleukin-24 isoform X1 [K22668]
IL10 (111184748): interleukin-10 [K05443]
IL9R (111185080): interleukin-9 receptor [K05073]
CREBBP (111185248): CREB-binding protein isoform X1 [K04498; EC 2.3.1.48]
PIK3R1 (111185984): phosphatidylinositol 3-kinase regulatory subunit alpha isoform X1 [K02649]
IL21 (111186103): interleukin-21 [K05434]
EGF (111186135): pro-epidermal growth factor [K04357]
IL2 (111186150): interleukin-2 [K05429]
CSF2RB (111186251): cytokine receptor common subunit beta [K04738]
PDGFB (111186344): platelet-derived growth factor subunit B isoform X1 [K17386]
IL2RB (111186349): interleukin-2 receptor subunit beta isoform X1 [K05069]
EP300 (111186470): histone acetyltransferase p300 [K04498; EC 2.3.1.48]
IL6ST (111186578): interleukin-6 receptor subunit beta isoform X1 [K05060]
IL31RA (111186584): LOW QUALITY PROTEIN: interleukin-31 receptor subunit alpha [K22630]
111186679: LOW QUALITY PROTEIN: serine/threonine-protein kinase pim-1-like [K04702; EC 2.7.11.1]
GHR (111187036): growth hormone receptor isoform X1 [K05080]
111187198: tyrosine-protein phosphatase non-receptor type 11-like [K07293; EC 3.1.3.48]
PIK3CD (111187262): phosphatidylinositol 4,5-bisphosphate 3-kinase catalytic subunit delta isoform [K00922; EC 2.7.1.153]
MTOR (111187265): serine/threonine-protein kinase mTOR isoform X1 [K07203; EC 2.7.11.1]
OSMR (111187296): oncostatin-M-specific receptor subunit beta isoform X1 [K05057]
LIFR (111187327): leukemia inhibitory factor receptor isoform X1 [K05058]
IL7R (111187554): interleukin-7 receptor subunit alpha isoform X1 [K05072]
PRLR (111187584): prolactin receptor isoform X1 [K05081]
IL15 (111187740): interleukin-15 isoform X1 [K05433]
PTPN11 (111188123): tyrosine-protein phosphatase non-receptor type 11 isoform X1 [K07293; EC 3.1.3.48]

The pathway described above: JAK-STAT signaling pathway - Delphinapterus leucas (beluga whale)
KEGG pathway dle04630
Class: Environmental Information Processing > Signal transduction

The Janus kinase/signal transducers and activators of transcription (JAK/STAT) pathway is one of a handful of pleiotropic cascades used to transduce a multitude of signals for development and homeostasis in animals, from humans to flies. In mammals, the JAK/STAT pathway is the principal signaling mechanism for a wide array of cytokines and growth factors. Following the binding of cytokines to their cognate receptor, STATs are activated by members of the JAK family of tyrosine kinases. Once activated, they dimerize and translocate to the nucleus and modulate the expression of target genes. In addition to the activation of STATs, JAKs mediate the recruitment of other molecules such as the MAP kinases, PI3 kinase etc. These molecules process downstream signals via the Ras-Raf-MAP kinase and PI3 kinase pathways which results in the activation of additional transcription factors.

Related pathways
MAPK signaling pathway; Cytokine-cytokine receptor interaction; Cell cycle; Ubiquitin mediated proteolysis; PI3K-Akt signaling pathway; Apoptosis
